Aminoacyl-tRNA synthetases in Candidatus Gromoviella agglomerans Sp8-1

Genome GCF_021065005.1 (Alphaproteobacteria); 22 of 26 orthologous groups present.

- AlaS, Alanyl-tRNA synthetase (COG0013; EC 6.1.1.7): Gromo_RS01995 (WP_274381147.1, 831 aa)
- ArgS, Arginyl-tRNA synthetase (COG0018; EC 6.1.1.19): Gromo_RS01040 (WP_231159199.1, 567 aa)
- AspS, Aspartyl-tRNA synthetase (COG0173; EC 6.1.1.12): Gromo_RS02445 (WP_231158876.1, 586 aa)
- CysS, Cysteinyl-tRNA synthetase (COG0215; EC 6.1.1.16): Gromo_RS00780 (WP_231159082.1, 456 aa)
- GatA, Asp-tRNAAsn/Glu-tRNAGln amidotransferase A subunit or related amidase (COG0154; EC 6.3.5.7): Gromo_RS00745 (WP_231159072.1, 483 aa)
- GatB, Asp-tRNAAsn/Glu-tRNAGln amidotransferase B subunit (COG0064): Gromo_RS00740 (WP_231159071.1, 491 aa)
- GatC, Asp-tRNAAsn/Glu-tRNAGln amidotransferase C subunit (COG0721): Gromo_RS00750 (WP_231159073.1, 92 aa)
- GlyS, Glycyl-tRNA synthetase beta subunit (COG0751; EC 6.1.1.14): Gromo_RS02190 (WP_231158829.1, 672 aa)
- GlyQ, Glycyl-tRNA synthetase alpha subunit (COG0752; EC 6.1.1.14): Gromo_RS02195 (WP_231158830.1, 291 aa)
- HisS, Histidyl-tRNA synthetase (COG0124; EC 6.1.1.21): Gromo_RS00485 (WP_231159016.1, 428 aa)
- IleS, Isoleucyl-tRNA synthetase (COG0060; EC 6.1.1.5): Gromo_RS01045 (WP_231159201.1, 947 aa)
- LeuS, Leucyl-tRNA synthetase (COG0495; EC 6.1.1.4): Gromo_RS00150 (WP_231158940.1, 860 aa)
- LysS, Lysyl-tRNA synthetase (class I) (COG1384; EC 6.1.1.6): Gromo_RS02095 (WP_231158813.1, 511 aa)
- MetG, Methionyl-tRNA synthetase (COG0143; EC 6.1.1.10): Gromo_RS00285 (WP_231158975.1, 498 aa)
- PheS, Phenylalanyl-tRNA synthetase alpha subunit (COG0016; EC 6.1.1.20): Gromo_RS01920 (WP_231158780.1, 368 aa)
- PheT, Phenylalanyl-tRNA synthetase beta subunit (COG0072; EC 6.1.1.20): Gromo_RS01925 (WP_231158781.1, 743 aa)
- ProS, Prolyl-tRNA synthetase (COG0442; EC 6.1.1.15): Gromo_RS01160 (WP_231159242.1, 438 aa)
- SerS, Seryl-tRNA synthetase (COG0172; EC 6.1.1.11): Gromo_RS01155 (WP_231159240.1, 419 aa)
- TrpS, Tryptophanyl-tRNA synthetase (COG0180; EC 6.1.1.2): Gromo_RS00400 (WP_231159000.1, 332 aa)
- TyrS, Tyrosyl-tRNA synthetase (COG0162; EC 6.1.1.1): Gromo_RS02415 (WP_231158870.1, 412 aa)
- ThrS, Threonyl-tRNA synthetase (COG0441; EC 6.1.1.3): Gromo_RS00250 (WP_231158964.1, 671 aa)
- ValS, Valyl-tRNA synthetase (COG0525; EC 6.1.1.9): Gromo_RS01345 (WP_231158685.1, 856 aa)
Not found in this genome: AsnS (COG0017), GRS1 (COG0423), LysU (COG1190), SepRS (COG2024)
